# DNA replication - Colius striatus (speckled mousebird)
KEGG pathway csti03030
Organism: Colius striatus (speckled mousebird) (Eukaryotes > Animals > Birds > other Telluraves)
The steps and any description are KEGG's general ones. This genome's genes are matched to them by orthology.
Class: Genetic Information Processing > Replication and repair

[Genes]
* SSBP1 (104551949): single-stranded DNA-binding protein, mitochondrial [K03111]
* RPA1 (104554730): replication protein A 70 kDa DNA-binding subunit [K07466]
* PCNA (104563392): proliferating cell nuclear antigen [K04802]
* DNA2 (104555917): DNA replication ATP-dependent helicase/nuclease DNA2 [K10742; EC 5.6.2.3, 3.1.-.-]
* FEN1 (104554765): LOW QUALITY PROTEIN: flap endonuclease 1 [K04799; EC 3.1.-.-]
* POLA1 (104549976): DNA polymerase alpha catalytic subunit [K02320; EC 2.7.7.7]
* PRIM1 (104552315): DNA primase small subunit-like [K02684; EC 2.7.7.102]
* POLD2 (104553940): DNA polymerase delta subunit 2 [K02328]
* POLE2 (104549730): DNA polymerase epsilon subunit 2 [K02325; EC 2.7.7.7]
* POLE3 (104559010): DNA polymerase epsilon subunit 3 [K02326; EC 2.7.7.7]
* MCM2 (104550293): DNA replication licensing factor MCM2 [K02540; EC 5.6.2.3]
* MCM3 (104552861): DNA replication licensing factor MCM3-like [K02541; EC 5.6.2.3]
* MCM4 (104549729): DNA replication licensing factor mcm4-like [K02212; EC 5.6.2.3]
* MCM5 (104562583): LOW QUALITY PROTEIN: DNA replication licensing factor MCM5 [K02209; EC 5.6.2.3]
* MCM6 (104557352): DNA replication licensing factor MCM6 [K02542; EC 5.6.2.3]
* RPA2 (104563067): replication protein A 32 kDa subunit [K10739]
* RPA3 (104550705): replication protein A 14 kDa subunit [K10740]
* RFC1 (104558859): replication factor C subunit 1 [K10754]
* RFC4 (104555631): replication factor C subunit 4 [K10755]
* RFC2 (104562050): replication factor C subunit 2 [K10755]
* RFC3 (104553477): replication factor C subunit 3 [K10756]
* RFC5 (104562558): replication factor C subunit 5 [K10756]
* RNASEH2B (104557387): ribonuclease H2 subunit B isoform X1 [K10744]
